Nucleotide salvage pathway in Brachyspira aalborgi PC2777IV
Subsystem of AGORA2 Brachyspira aalborgi PC2777IV, a genome-scale metabolic model of Brachyspira aalborgi PC2777IV, version 2.01. It holds 4 reactions and 4 genes.

1. Adenine Phosphoribosyltransferase, EC 2.4.2.7, 2.4.2.8
   Adenine + 5-Phospho-alpha-D-ribose 1-diphosphate => AMP + Diphosphate  (cytosol)
   Genes: Brachyspira_aalborgi_PC2777IV__.RAST.CDS.1206
   Rhea 16612; KEGG R00190; MetaNetX MNXR95482

2. Guanine Phosphoribosyltransferase, EC 2.4.2.22, 2.4.2.7, 2.4.2.8
   Guanine + 5-Phospho-alpha-D-ribose 1-diphosphate => GMP + Diphosphate  (cytosol)
   Genes: Brachyspira_aalborgi_PC2777IV__.RAST.CDS.2066 or Brachyspira_aalborgi_PC2777IV__.RAST.CDS.588
   Rhea 25427; KEGG R01229; MetaNetX MNXR100409

3. Hypoxanthine Phosphoribosyltransferase (Hypoxanthine), EC 2.4.2.8
   Hypoxanthine + 5-Phospho-alpha-D-ribose 1-diphosphate => IMP + Diphosphate  (cytosol)
   Genes: Brachyspira_aalborgi_PC2777IV__.RAST.CDS.2066
   Rhea 17976; KEGG R01132; MetaNetX MNXR100752

4. uracil phosphoribosyltransferase, EC 2.4.2.9
   5-Phospho-alpha-D-ribose 1-diphosphate + uracil => Diphosphate + UMP  (cytosol)
   Genes: Brachyspira_aalborgi_PC2777IV__.RAST.CDS.1407 and Brachyspira_aalborgi_PC2777IV__.RAST.CDS.1407
   KEGG R00966; MetaNetX MNXR105142